10181 (GEMsforTrophicLevels): Heme synthesis
Organism: Heterocephalus glaber
4 reactions and 2 genes.

reaction | equation | compartment | EC | gene rule | PMID
PPPGOm: Protoporphyrinogen Oxidase, Mitochondrial | 3 O2 + 2 protoporphyrinogen IX => 6 H2O + 2 protoporphyrin | mitochondria | 1.3.3.4 | Ppox | 8771201
FCLTm: Ferrochelatase, Mitochondrial | Fe2+ + protoporphyrin => 2 H+ + heme | mitochondria | 4.99.1.1 | Fech | 7983009
PPPGOc: Protoporphyrinogen Oxidase (Aerobic) | 1.5 O2 + protoporphyrinogen IX => 3 H2O + protoporphyrin | cytosol | - | - | 21749716
FCLTc: Ferrochelatase, Cytosol | Fe2+ + protoporphyrin => 2 H+ + heme | cytosol | - | - | 21749716

Genes: Fech, Ppox